Organism: Gossypium hirsutum. Proteins placed by automatic annotation (unreviewed entries).

Member: tRNA (guanine(46)-N(7))-methyltransferase (EC 2.1.1.33). Genes: LOC107888937 (A0A1U8HZ90)
  guanosine(46) in tRNA + S-adenosyl-L-methionine = N(7)-methylguanosine(46) in tRNA + S-adenosyl-L-homocysteine [RHEA:42708]
Other members. Genes: LOC107930519 (A0A1U8LSX2), LOC107931570 (A0A1U8LWL6)

Pathway: N(7)-methylguanine-tRNA biosynthesis (trna modification) in Gossypium hirsutum.
